Glycolysis / Gluconeogenesis - Bifidobacterium coryneforme
KEGG pathway bcor00010
Organism: Bifidobacterium coryneforme (Prokaryotes > Bacteria > Actinomycetota > Bifidobacterium)
The steps and any description are KEGG's general ones. This genome's genes are matched to them by orthology.
Class: Metabolism > Carbohydrate metabolism

[Glycolysis, core module involving three-carbon compounds (module M00002, complete in this genome)]
1) Glycerone phosphate <=> D-Glyceraldehyde 3-phosphate. D-Glyceraldehyde 3-phosphate <=> Glycerone phosphate (R01015, EC 5.3.1.1). Catalysed by triosephosphate isomerase (TIM): BCOR_0696.
2) D-Glyceraldehyde 3-phosphate <=> 3-Phospho-D-glyceroyl phosphate. D-Glyceraldehyde 3-phosphate + Orthophosphate + NAD+ <=> 3-Phospho-D-glyceroyl phosphate + NADH + H+ (R01061, EC 1.2.1.12). Catalysed by glyceraldehyde 3-phosphate dehydrogenase (phosphorylating): BCOR_0485.
3) 3-Phospho-D-glyceroyl phosphate <=> 3-Phospho-D-glycerate. ATP + 3-Phospho-D-glycerate <=> ADP + 3-Phospho-D-glyceroyl phosphate (R01512, EC 2.7.2.3). Catalysed by phosphoglycerate kinase: BCOR_0697.
4) 3-Phospho-D-glycerate <=> 2-Phospho-D-glycerate. 2-Phospho-D-glycerate <=> 3-Phospho-D-glycerate (R01518, EC 5.4.2.11). Catalysed by 2,3-bisphosphoglycerate-dependent phosphoglycerate mutase: BCOR_0708, BCOR_1105.
5) 2-Phospho-D-glycerate <=> Phosphoenolpyruvate. 2-Phospho-D-glycerate <=> Phosphoenolpyruvate + H2O (R00658, EC 4.2.1.11). Catalysed by enolase 1/2/3: BCOR_0821.
6) Phosphoenolpyruvate => Pyruvate. ATP + Pyruvate <=> ADP + Phosphoenolpyruvate (R00200, EC 2.7.1.40). Catalysed by pyruvate kinase: BCOR_0790.

[Glycolysis (Embden-Meyerhof pathway), glucose => pyruvate (module M00001, partly present)]
1) alpha-D-Glucose => alpha-D-Glucose 6-phosphate. Polyphosphate + alpha-D-Glucose <=> Polyphosphate + alpha-D-Glucose 6-phosphate (R02189, EC 2.7.1.63). Catalysed by polyphosphate glucokinase: BCOR_0913.
2) alpha-D-Glucose 6-phosphate <=> D-Fructose 6-phosphate (R13199, EC 5.3.1.9). Catalysed by glucose-6-phosphate isomerase: BCOR_0299.
3) D-Fructose 6-phosphate => D-Fructose 1,6-bisphosphate. Reaction R00756 or R05805. No gene is listed for this step.
4) D-Fructose 1,6-bisphosphate <=> Glycerone phosphate + D-Glyceraldehyde 3-phosphate (R01068, EC 4.1.2.13). Catalysed by fructose-bisphosphate aldolase, class II: BCOR_0008.
5) Glycerone phosphate <=> D-Glyceraldehyde 3-phosphate. Reaction R01015 (BCOR_0696), as in step 1 of module M00002.
6) D-Glyceraldehyde 3-phosphate <=> 3-Phospho-D-glyceroyl phosphate. Reaction R01061 (BCOR_0485), as in step 2 of module M00002.
7) 3-Phospho-D-glyceroyl phosphate <=> 3-Phospho-D-glycerate. Reaction R01512 (BCOR_0697), as in step 3 of module M00002.
8) 3-Phospho-D-glycerate <=> 2-Phospho-D-glycerate. Reaction R01518 (BCOR_0708, BCOR_1105), as in step 4 of module M00002.
9) 2-Phospho-D-glycerate <=> Phosphoenolpyruvate. Reaction R00658 (BCOR_0821), as in step 5 of module M00002.
10) Phosphoenolpyruvate => Pyruvate. Reaction R00200 (BCOR_0790), as in step 6 of module M00002.

[Further reactions]
* Enzyme N6-(dihydrolipoyl)lysine <=> Enzyme N6-(lipoyl)lysine. Enzyme N6-(dihydrolipoyl)lysine + NAD+ <=> Enzyme N6-(lipoyl)lysine + NADH + H+ (R07618, EC 1.8.1.4). Catalysed by dihydrolipoyl dehydrogenase: BCOR_0901.
* alpha-D-Glucose <=> beta-D-Glucose (R01602, EC 5.1.3.3). Catalysed by aldose 1-epimerase: BCOR_0482.
* beta-D-Glucose => beta-D-Glucose 6-phosphate. Polyphosphate + beta-D-Glucose <=> Polyphosphate + beta-D-Glucose 6-phosphate (R02187, EC 2.7.1.63). Catalysed by polyphosphate glucokinase: BCOR_0913.
* alpha-D-Glucose 6-phosphate <=> beta-D-Glucose 6-phosphate (R02739, EC 5.3.1.9). Catalysed by glucose-6-phosphate isomerase: BCOR_0299.
* alpha-D-Glucose 6-phosphate <=> beta-D-Fructose 6-phosphate (R02740, EC 5.3.1.9). Catalysed by glucose-6-phosphate isomerase: BCOR_0299.
* (S)-Lactate <=> Pyruvate. (S)-Lactate + NAD+ <=> Pyruvate + NADH + H+ (R00703, EC 1.1.1.27). Catalysed by L-lactate dehydrogenase: BCOR_0447.
* Ethanol <=> Acetaldehyde. Ethanol + NAD+ <=> Acetaldehyde + NADH + H+ (R00754, EC 1.1.1.1). Catalysed by S-(hydroxymethyl)glutathione dehydrogenase / alcohol dehydrogenase: BCOR_0370; acetaldehyde dehydrogenase / alcohol dehydrogenase: BCOR_1176.
* D-Glucose 1-phosphate <=> alpha-D-Glucose 6-phosphate (R00959, EC 5.4.2.2). Catalysed by phosphoglucomutase: BCOR_1123.

[Modules complete in this genome]
* Glycolysis, core module involving three-carbon compounds (M00002)
